Gut microbiome atlas model msp_0836: Pentose and glucuronate interconversions
Organism: unclassified Muribaculaceae (metagenomic species pangenome msp_0836)
3 reactions.
The model file names no subsystems; reactions are grouped by the subsystem or pathway that their identifiers have in BiGG, VMH, KEGG or MetaCyc, so a group may be only a fragment of its pathway.

reaction | equation | compartment | EC | gene rule | PMID
UDPglucose:NAD+ oxidoreductase | H2O + 2 NAD + UDP-glucose -> 2 NADH + 3 H+ + UDPglucuronate | cytosol | 1.1.1.22 | - | -
ATP:L-rhamnulose 1-phosphotransferase | ATP + L-Lyxulose <-> ADP + L-Xylulose 1-phosphate | cytosol | 2.7.1.5 | - | -
D-Mannonate:NAD+ 5-oxidoreductase | NAD + D-Mannonate <-> NADH + H+ + D-Fructuronate | cytosol | 1.1.1.57 | - | -